Organism: Eulacestoma nigropectus. Proteins placed by automatic annotation (unreviewed entries).

Sub-pathway: serotonin from L-tryptophan
Step 1 of 2: tryptophan 5-monooxygenase (EC 1.14.16.4). Genes: Tph1 (EULNIG_R05627, A0A7K8CSA9), Tph2 (EULNIG_R02309, A0A7K8DNY1)
  (6R)-L-erythro-5,6,7,8-tetrahydrobiopterin + L-tryptophan + O2 = 5-hydroxy-L-tryptophan + (4aS,6R)-4a-hydroxy-L-erythro-5,6,7,8-tetrahydrobiopterin [RHEA:16709]

Pathway: serotonin biosynthesis (aromatic compound metabolism) in Eulacestoma nigropectus.
